Reps2
Organism: Rattus norvegicus (translated from human by orthology)
Identifier: A0A8I6AED1

Regulation collected from pathway and interaction resources:
1. Cdk1 (Cyclin-dependent kinase 1) inhibits Reps2 [PhosphoSite, SIGNOR, iPTMnet; PMID 10764745]
2. A0A0G2JSI8 regulates transcription of Reps2 [HTRIdb; PMID 20610535]
3. Nfkb1 represses transcription of Reps2 [TRRUST, DoRothEA confidence D; PMID 15184881]
4. Rela represses transcription of Reps2 [TRRUST, DoRothEA confidence D; PMID 15184881]
5. Binding partners, no direction known: A6ISX9 [DOMINO, Lit-BM-17; PMID 18647389]; Asap1 [Cui2007, HPRD, NetPath, Wang; PMID 12149250]; Bin1 [DOMINO, IntAct, Lit-BM-17; PMID 18647389]; Epn1 [DOMINO, HINT, HPRD, IntAct, LMPID, Lit-BM-17, SPIKE; PMID 10557078, 9422736, 15809337, 10764745]; Eps15 [Cui2007, HPRD, Lit-BM-17, Wang; PMID 10393179]; Grb2 [BioGRID, DOMINO, HINT, HPRD, IntAct, Lit-BM-17, NetPath; PMID 18647389, 9422736]; Pias2 [Cui2007, Wang]; Rela [HPRD, LMPID; PMID 15184881]; Sfnl1 [DOMINO, Lit-BM-17; PMID 18647389]; Ube2d3 [Cui2007, Wang]